fatty acid α-oxidation I

Organism: Zea mays CML322
Source: MaizeGDB_E2P2_CML322 E2P2 pathway table (computationally predicted pathway/genome database)

Reactions in order:
1. a 2,3,4-saturated fatty acid + dioxygen => a (2R)-2-hydroperoxyfatty acid (EC 1.13.11; RXN-4121)
   no enzyme is linked to this step in the database
   follows step 3
2. a (2R)-2-hydroperoxyfatty acid + H+ => a fatty aldehyde + CO2 + H2O (RXN-4122; spontaneous)
3. a fatty aldehyde + NAD+ + H2O => a fatty acid + NADH + 2 H+ (EC 1.2.1.3; RXN-4142)
   enzyme: aldehyde dehydrogenase (NAD(+)), encoded by Zm00025ab197280, Zm00025ab343600, Zm00025ab394700
4. a (2R)-2-hydroperoxyfatty acid => a 2(R)-hydroxy fatty acid (RXN-4141)
   no enzyme is linked to this step in the database
   follows step 1

Genes (3): Zm00025ab197280, Zm00025ab343600, Zm00025ab394700

Identifier: PWY-2501
Synonyms: fatty acid α-oxidation
Pathway class: Fatty Acid Degradation
Evidence in the reference record: experimental
References: PMID 12432929, 10938370, 10455113, 14522973, 12060227

Summary (from the reference record of this pathway):
Although β-oxidation is the major route for fatty acid degradation, fatty acids can also be subject to α- and ω-oxidation. In α-oxidation, a fatty acid is oxidized at the α-position (C-2) to give rise to a 2-hydroperoxy fatty acid. 2-hydroperoxy fatty acids are chemically unstable and are quickly converted to chain-shortened (by one carbon) fatty aldehydes through decarboxylation, or to 2-hydroxy fatty acids. The chain-shortened fatty aldehydes are further oxidized to free fatty acids which can enter the next round of α-oxidation. The conversion of the intermediate 2(R)-hydroperoxy fatty acids to 2(R)-hydroxy fatty acids may be spontaneous or catalyzed by a peroxidase[PMID 12432929]. The 70 kDa subunit of pea α-dioxygenase was shown possess such a peroxidase activity[PMID 10938370]. Similarly, the conversion of the chain-shortened aldehydes to corresponding fatty acids may be spontaneous or catalyzed by a NAD+ oxidoreductase. The 50 kDa subunit of pea α-dioxygenase was shown to have an aldehyde dehydrogenase activity with NAD+. Both polysaturated and unsaturated fatty acids are effective substrates in the pathway. Among the tested ones are laurate, palmitate, stearate, oleate, linoleate, linolenate, and arachidonate. In animal and human, α-oxidation is important to degrade β-methyl branched fatty acids which cannot be degraded through β-oxidation. The physiological role of fatty acid α-oxidation in plants is not clear. It is expected to be involved in chlorophyll/phytol degradation. It has also been suggested that the pathway may be related to seed germination (in the case of pea where α-dioxygenase is induced only during seed germination[PMID 10938370]) and plant response to wounding and plant-pathogen interactions (in the case of tobacco and Arabidopsis where α-dioxygenase is induced upon pathogen attack[PMID 14522973][PMID 12060227]).
